MapMan bin: Protein biosynthesis > ribosome biogenesis > large ribosomal subunit (LSU) > LSU processome > pre-60S ribosomal subunit nuclear assembly
Species: Fragaria vesca
Database: MapMan bin assignment (PLAZA 5.0)
Identifier: 17.1.2.2.1
Parent bin: Protein biosynthesis > ribosome biogenesis > large ribosomal subunit (LSU) > LSU processome
Child terms with annotated genes: Protein biosynthesis > ribosome biogenesis > large ribosomal subunit (LSU) > LSU processome > pre-60S ribosomal subunit nuclear assembly > assembly factor (SSF1) (1); Protein biosynthesis > ribosome biogenesis > large ribosomal subunit (LSU) > LSU processome > pre-60S ribosomal subunit nuclear assembly > PES-BOP1-WDR12 (PeBoW) complex (3); Protein biosynthesis > ribosome biogenesis > large ribosomal subunit (LSU) > LSU processome > pre-60S ribosomal subunit nuclear assembly > ARPF2-ARRS1 assembly complex (2); Protein biosynthesis > ribosome biogenesis > large ribosomal subunit (LSU) > LSU processome > pre-60S ribosomal subunit nuclear assembly > assembly factor (NLE) (1); Protein biosynthesis > ribosome biogenesis > large ribosomal subunit (LSU) > LSU processome > pre-60S ribosomal subunit nuclear assembly > assembly factor (RID3) (3); Protein biosynthesis > ribosome biogenesis > large ribosomal subunit (LSU) > LSU processome > pre-60S ribosomal subunit nuclear assembly > regulatory GTPase (NOG1) (2); Protein biosynthesis > ribosome biogenesis > large ribosomal subunit (LSU) > LSU processome > pre-60S ribosomal subunit nuclear assembly > regulatory GTPase (NUG2) (1); Protein biosynthesis > ribosome biogenesis > large ribosomal subunit (LSU) > LSU processome > pre-60S ribosomal subunit nuclear assembly > assembly factor (NOP4) (3); Protein biosynthesis > ribosome biogenesis > large ribosomal subunit (LSU) > LSU processome > pre-60S ribosomal subunit nuclear assembly > assembly factor (NSA1) (1); Protein biosynthesis > ribosome biogenesis > large ribosomal subunit (LSU) > LSU processome > pre-60S ribosomal subunit nuclear assembly > assembly factor (RPF1) (2); Protein biosynthesis > ribosome biogenesis > large ribosomal subunit (LSU) > LSU processome > pre-60S ribosomal subunit nuclear assembly > assembly factor (EBP2) (2); Protein biosynthesis > ribosome biogenesis > large ribosomal subunit (LSU) > LSU processome > pre-60S ribosomal subunit nuclear assembly > assembly factor (NOP16) (1); Protein biosynthesis > ribosome biogenesis > large ribosomal subunit (LSU) > LSU processome > pre-60S ribosomal subunit nuclear assembly > assembly factor (NOP15) (1); Protein biosynthesis > ribosome biogenesis > large ribosomal subunit (LSU) > LSU processome > pre-60S ribosomal subunit nuclear assembly > assembly factor (SMO4) (1); Protein biosynthesis > ribosome biogenesis > large ribosomal subunit (LSU) > LSU processome > pre-60S ribosomal subunit nuclear assembly > regulatory GTPase (NUG1/NSN1) (1)

Protein biosynthesis > ribosome biogenesis > large ribosomal subunit (LSU) > LSU processome > pre-60S ribosomal subunit nuclear assembly > assembly factor (SSF1) (1):
FvH4_2g25700

Protein biosynthesis > ribosome biogenesis > large ribosomal subunit (LSU) > LSU processome > pre-60S ribosomal subunit nuclear assembly > PES-BOP1-WDR12 (PeBoW) complex (3):
FvH4_5g21650 FvH4_3g26080 FvH4_6g46921

Protein biosynthesis > ribosome biogenesis > large ribosomal subunit (LSU) > LSU processome > pre-60S ribosomal subunit nuclear assembly > ARPF2-ARRS1 assembly complex (2):
- FvH4_1g03500
- FvH4_6g17900

Protein biosynthesis > ribosome biogenesis > large ribosomal subunit (LSU) > LSU processome > pre-60S ribosomal subunit nuclear assembly > assembly factor (NLE) (1):
FvH4_7g01500

Protein biosynthesis > ribosome biogenesis > large ribosomal subunit (LSU) > LSU processome > pre-60S ribosomal subunit nuclear assembly > assembly factor (RID3) (3):
FvH4_2g34270, FvH4_3g17760, FvH4_5g07940

Protein biosynthesis > ribosome biogenesis > large ribosomal subunit (LSU) > LSU processome > pre-60S ribosomal subunit nuclear assembly > regulatory GTPase (NOG1) (2):
FvH4_3g28930, FvH4_6g37740

Protein biosynthesis > ribosome biogenesis > large ribosomal subunit (LSU) > LSU processome > pre-60S ribosomal subunit nuclear assembly > regulatory GTPase (NUG2) (1):
- FvH4_5g29580

Protein biosynthesis > ribosome biogenesis > large ribosomal subunit (LSU) > LSU processome > pre-60S ribosomal subunit nuclear assembly > assembly factor (NOP4) (3):
- FvH4_2g09800
- FvH4_7g06403
- FvH4_7g12280

Protein biosynthesis > ribosome biogenesis > large ribosomal subunit (LSU) > LSU processome > pre-60S ribosomal subunit nuclear assembly > assembly factor (NSA1) (1):
- FvH4_5g07760

Protein biosynthesis > ribosome biogenesis > large ribosomal subunit (LSU) > LSU processome > pre-60S ribosomal subunit nuclear assembly > assembly factor (RPF1) (2):
- FvH4_7g18100
- FvH4_7g18130

Protein biosynthesis > ribosome biogenesis > large ribosomal subunit (LSU) > LSU processome > pre-60S ribosomal subunit nuclear assembly > assembly factor (EBP2) (2):
FvH4_1g22470, FvH4_7g28160

Protein biosynthesis > ribosome biogenesis > large ribosomal subunit (LSU) > LSU processome > pre-60S ribosomal subunit nuclear assembly > assembly factor (NOP16) (1):
- FvH4_2g25580

Protein biosynthesis > ribosome biogenesis > large ribosomal subunit (LSU) > LSU processome > pre-60S ribosomal subunit nuclear assembly > assembly factor (NOP15) (1):
- FvH4_5g27351

Protein biosynthesis > ribosome biogenesis > large ribosomal subunit (LSU) > LSU processome > pre-60S ribosomal subunit nuclear assembly > assembly factor (SMO4) (1):
- FvH4_7g25510

Protein biosynthesis > ribosome biogenesis > large ribosomal subunit (LSU) > LSU processome > pre-60S ribosomal subunit nuclear assembly > regulatory GTPase (NUG1/NSN1) (1):
- FvH4_3g29200
